Myo-inositol degradation into acetyl-CoA in Crassaminicella thermophila

Class: Polyol metabolism. Proteins placed by automatic annotation (unreviewed entries).

Sub-pathway: acetyl-CoA from myo-inositol
Step 2 of 7: myo-inosose-2 dehydratase (EC 4.2.1.44). Genes: iolE (FQB35_04070, A0A5C0SKZ0)
  scyllo-inosose = 3D-3,5/4-trihydroxycyclohexane-1,2-dione + H2O [RHEA:14065]
Step 3 of 7: 3D-(3,5/4)-trihydroxycyclohexane-1,2-dione acylhydrolase (decyclizing) (EC 3.7.1.22). Genes: iolD (FQB35_04065, A0A5C0SE86)
  3D-3,5/4-trihydroxycyclohexane-1,2-dione + H2O = 5-deoxy-D-glucuronate + H(+) [RHEA:25836]
Step 5 of 7: 5-dehydro-2-deoxygluconokinase (EC 2.7.1.92). Genes: iolC (FQB35_04045, A0A5C0SBW6)
  5-dehydro-2-deoxy-D-gluconate + ATP = 6-phospho-5-dehydro-2-deoxy-D-gluconate + ADP + H(+) [RHEA:13497]
